AGORA2 Collinsella aerofaciens ERR2230127: Pyrimidine catabolism
Organism: Collinsella aerofaciens ERR2230127
5 reactions and 4 genes.

1. DCMP Deaminase, EC 3.5.4.12
   dCMP + H2O + H+ <-> dUMP + Ammonium  (cytosol)
   Genes: ERR2230127.contigs.RAST.CDS.1221

2. Dihydropyrimidinase (5, 6-Dihydrouracil), EC 3.5.2.2
   5,6-dihydrouracil + H2O -> N-carbamoyl-beta-alaninate + H+  (cytosol)
   Genes: ERR2230127.contigs.RAST.CDS.1375

3. Dihydropyrimidinase (Dihydrothymine), EC 3.5.2.2
   5,6-dihydrothymine + H2O -> 3-Ureidoisobutyrate + H+  (cytosol)
   Genes: ERR2230127.contigs.RAST.CDS.1375

4. DUTP Diphosphatase, EC 3.6.1.-, 3.6.1.23, 3.6.1.9
   dUTP + H2O -> dUMP + H+ + Diphosphate  (cytosol)
   Genes: ERR2230127.contigs.RAST.CDS.1979

5. P1,P4-Bis(5-nucleosyl)-tetraphosphate nucleotidohydrolase, EC 3.6.1.17
   H2O + P1,P4-Bis(5-uridyl) tetraphosphate; UppppU <-> 2 H+ + UMP + UTP  (cytosol)
   Genes: ERR2230127.contigs.RAST.CDS.333